Dorso-ventral axis formation - Ovis aries (sheep)
KEGG pathway oas04320
Organism: Ovis aries (sheep) (Eukaryotes > Animals > Mammals > Artiodactyla)
The steps and any description are KEGG's general ones. This genome's genes are matched to them by orthology.
Class: Organismal Systems > Development and regeneration

Interactions and regulation (reference wiring, genes placed by orthology):
- Key: -> activation, -| inhibition, => induced expression, =| repressed expression, --- binding, -+- dissociation, ..> indirect effect, -/- lost interaction, ... state change.
- EGFR -> GRB2/114110058 [GRB2]
- SOS2/SOS1 --- GRB2/114110058 [GRB2]
- KRAS --- GRB2/114110058 [GRB2]
- KRAS -> BRAF
- BRAF phosphorylates MAP2K1
- MAP2K1 phosphorylates MAPK1/MAPK3
- MAPK1/MAPK3 phosphorylates ETS1
- MAPK1/MAPK3 -| ETV6

Genes:
- SPIRE1 (101106482): spire [K02098]
- SPIRE2 (101112252): spire [K02098]
- PIWIL2 (100616075): aubergine [K02156]
- PIWIL4 (101103838): aubergine [K02156]
- PIWIL1 (101114056): aubergine [K02156]
- PIWIL3 (101116350): aubergine [K02156]
- FMN2 (101113126): formin-2 [K02184]
- NOTCH1 (101115020): Notch 1 [K02599]
- CPEB3 (101102192): cytoplasmic polyadenylation element-binding protein [K02602]
- CPEB1 (101110092): cytoplasmic polyadenylation element-binding protein [K02602]
- CPEB4 (101110448): cytoplasmic polyadenylation element-binding protein [K02602]
- CPEB2 (101116316): cytoplasmic polyadenylation element-binding protein [K02602]
- ETS1 (101114986): protein C-ets-1 isoform X4 [K02678]
- SOS2 (101102732): son of sevenless homolog 2 isoform X1 [K03099]
- SOS1 (101118865): son of sevenless homolog 1 isoform X2 [K03099]
- ETV6 (101119464): ETS translocation variant 6/7 [K03211]
- EGFR (780479): epidermal growth factor receptor isoform X1 [K04361; EC 2.7.10.1]
- GRB2 (101109893): growth factor receptor-bound protein 2 isoform X5 [K04364]
- 114110058: growth factor receptor-bound protein 2 [K04364]
- BRAF (101107438): serine/threonine-protein kinase B-raf isoform X3 [K04365; EC 2.7.11.1]
- MAP2K1 (101123635): dual specificity mitogen-activated protein kinase kinase 1 isoform X2 [K04368; EC 2.7.12.2]
- MAPK1 (101115485): mitogen-activated protein kinase 1 isoform X2 [K04371; EC 2.7.11.24]
- MAPK3 (101123008): mitogen-activated protein kinase 3 [K04371; EC 2.7.11.24]
- KRAS (101114005): GTPase KRas isoform X1 [K07827]
- NOTCH2 (101112098): Notch 2 [K20994]
- NOTCH3 (101123554): Notch 3 [K20995]
- NOTCH4 (101111324): Notch 4 [K20996]
